Organism: Pyrenophora seminiperda CCB06. Proteins placed by automatic annotation (unreviewed entries).

Other members. Genes: GMOD_00000679 (A0A3M7M867)

Pathway: L-lysine degradation via saccharopine pathway (amino-acid degradation) in Pyrenophora seminiperda CCB06.
